Lipid-A-precursor biosynthesis

Organism: Aegilops umbellulata
Source: Plant Reactome R-AUM-1119323

Inferred computationally, by protein orthology, from the curated rice pathway; names of forms and residue numbers follow that pathway's proteins.

Parent pathway: Fatty acid and lipid metabolism

Steps in order:

1. Lipid-A-disaccharide synthase
Reaction: 2,3-bis(3-hydroxymyristoyl)-beta-D-glucosaminyl 1-phosphate + UDP-2,3-bis(3-hydroxymyristoyl)glucosamine → lipid A disaccharide + UDP
Location: cytosol
Catalysed by: AeUmb.TA1851.r1.3UG0019420, lipid-A-disaccharide synthase activity (EC 2.4.1.182)
Where:
  2,3-bis(3-hydroxymyristoyl)-beta-D-glucosaminyl 1-phosphate = lipid X
  UDP-2,3-bis(3-hydroxymyristoyl)glucosamine = UDP-2,3-bis(3-hydroxytetradecanoyl)-D-glucosamine
  lipid A disaccharide = 2,3,2',3'-tetrakis(3-hydroxytetradecanoyl)-alpha-D-glucosaminyl-1,6-beta-D-glucosamine 1-phosphate
Leads to: step 2

2. Tetraacyldisaccharide 4'-kinase
Reaction: lipid A disaccharide + ATP → lipid IVA + ADP
Location: cytosol
Catalysed by: AeUmb.TA1851.r1.2UG0013070, lipid-A 4'-kinase activity (EC 2.7.1.130)

Participating genes (2): AeUmb.TA1851.r1.2UG0013070, AeUmb.TA1851.r1.3UG0019420